One subsystem of AGORA2 Bacteroides nordii ERR2221135, a genome-scale metabolic model of Bacteroides nordii ERR2221135, version 2.01: 11 reactions and 11 genes.

1. 3-deoxy-D-arabino-heptulosonate 7-phosphate synthetase, EC 4.1.2.15
   D-Erythrose 4-phosphate + H2O + Phosphoenolpyruvate -> 2-Dehydro-3-deoxy-D-arabino-heptonate 7-phosphate + phosphate  (cytosol)
   Genes: unknown genes and (ERR2221135.contigs.RAST.CDS.4209 or ERR2221135.contigs.RAST.CDS.2219)

2. 3-dehydroquinate synthase, EC 4.2.3.4
   2-Dehydro-3-deoxy-D-arabino-heptonate 7-phosphate -> 3-Dehydroquinate + phosphate  (cytosol)
   Genes: ERR2221135.contigs.RAST.CDS.2571

3. 3-dehydroquinate dehydratase, irreversible, EC 4.2.1.10
   3-Dehydroquinate -> 3-Dehydroshikimate + H2O  (cytosol)
   Genes: ERR2221135.contigs.RAST.CDS.2404

4. shikimate dehydrogenase, EC 1.1.1.25
   3-Dehydroshikimate + H+ + NADPH <-> NADP+ + Shikimate  (cytosol)
   Genes: ERR2221135.contigs.RAST.CDS.1898

5. shikimate kinase, EC 2.7.1.71
   ATP + Shikimate -> ADP + H+ + Shikimate 5-phosphate  (cytosol)
   Genes: ERR2221135.contigs.RAST.CDS.470

6. 3-phosphoshikimate 1-carboxyvinyltransferase, EC 2.5.1.19
   Phosphoenolpyruvate + Shikimate 5-phosphate <-> 5-O-(1-Carboxyvinyl)-3-phosphoshikimate + phosphate  (cytosol)
   Genes: ERR2221135.contigs.RAST.CDS.2577

7. chorismate synthase, EC 4.2.3.5
   5-O-(1-Carboxyvinyl)-3-phosphoshikimate -> chorismate + phosphate  (cytosol)
   Genes: ERR2221135.contigs.RAST.CDS.3141

8. chorismate mutase, EC 5.4.99.5
   chorismate -> Prephenate  (cytosol)

9. L-arogenate:2-oxoglutarate aminotransferase, EC 2.6.1.57
   L-Arogenate + Oxaloacetate <-> L-aspartate + Prephenate  (cytosol)
   Genes: ERR2221135.contigs.RAST.CDS.2220

10. prephenate dehydratase, EC 4.2.1.51
   H+ + Prephenate -> CO2 + H2O + keto-phenylpyruvate  (cytosol)
   Genes: ERR2221135.contigs.RAST.CDS.2221

11. Phenylalanine Transaminase, EC 2.6.1.1, 2.6.1.42, 2.6.1.5, 2.6.1.57, 2.6.1.58, 2.6.1.9
   2-Oxoglutarate + L-phenylalanine <-> L-glutamate + keto-phenylpyruvate  (cytosol)
   Genes: ERR2221135.contigs.RAST.CDS.2220 or (ERR2221135.contigs.RAST.CDS.340 and unknown gene)

Subsystem: Phenylalanine metabolism